Organism: Canis lupus familiaris

Ligands in cell-cell communication lists:
TOR2A: listed by ConnectomeDB2025; inferred from the human pair; PMID 30552345

Receptor: ATP5F1B
Protein name: ATP synthase F(1) complex catalytic subunit beta, mitochondrial